Pyruvate metabolism in unclassified Prevotella (metagenomic species pangenome msp_0599)
Subsystem of Gut microbiome atlas model msp_0599, a genome-scale metabolic model of unclassified Prevotella (metagenomic species pangenome msp_0599). It holds 11 reactions.
The model file names no subsystems; reactions are grouped by the subsystem or pathway that their identifiers have in BiGG, VMH, KEGG or MetaCyc, so a group may be only a fragment of its pathway.

reaction | equation | compartment | EC | gene rule | PMID
rxn00151: ATP:pyruvate,orthophosphate phosphotransferase | PPi + AMP + Phosphoenolpyruvate => ATP + Phosphate + Pyruvate + H+ | cytosol | 2.7.9.1 | - | -
rxn00157: Acetyl-CoA:formate C-acetyltransferase | CoA + Pyruvate => Acetyl-CoA + Formate | cytosol | 2.3.1.54 | - | -
rxn00170: Acetyl-CoA hydrolase | H2O + Acetyl-CoA => CoA + Acetate + H+ | cytosol | 3.1.2.1 | - | -
rxn00159: (S)-Malate:NADP+ oxidoreductase(oxaloacetate-decarboxylating) | NAD + L-Malate <=> NADH + CO2 + Pyruvate | cytosol | 1.1.1.38, 1.1.1.39, 1.1.1.40, 4.1.1.3 | - | -
rxn00161: (S)-Malate:NADP+ oxidoreductase(oxaloacetate-decarboxylating) | NADP + L-Malate <=> NADPH + CO2 + Pyruvate | cytosol | 1.1.1.38, 1.1.1.39, 1.1.1.40, 4.1.1.3 | - | -
rxn00162: Oxaloacetate carboxy-lyase | Oxaloacetate + H+ => CO2 + Pyruvate | cytosol | 4.1.1.3 | - | -
rxn00176: Acetyl adenylate:CoA ligase (AMP-forming) | CoA + Acetyl adenylate => AMP + Acetyl-CoA | cytosol | 6.2.1.1 | - | -
rxn00226: Acetate:CoA ligase (AMP-forming) | PPi + Acetyl adenylate => ATP + Acetate + H+ | cytosol | 6.2.1.1 | - | -
rxn01274: S-(2-Hydroxyacyl)glutathione hydrolase | H2O + (R)-S-Lactoylglutathione => GSH + H+ + D-Lactate | cytosol | 3.1.2.6 | - | -
rxn01667: NTP:pyruvate O2-phosphotransferase | Phosphoenolpyruvate + NDP => Pyruvate + NTP | cytosol | 2.7.1.40 | - | -
rxn01834: (R)-S-Lactoylglutathione methylglyoxal-lyase (isomerizing) | (R)-S-Lactoylglutathione => GSH + 2-Oxopropanal | cytosol | 4.4.1.5 | - | -